Organism: Frankliniella occidentalis. Proteins placed by automatic annotation (unreviewed entries).

Other members. Genes: LOC113207568 (A0A6J1SFG7), LOC113212597 (A0A6J1T0U3), LOC113214553 (A0A6J1T8W0)

Pathway: protein sumoylation (protein modification) in Frankliniella occidentalis.
